# Ubiquinone and other terpenoid-quinone biosynthesis - Shewanella yunxiaonensis
KEGG pathway syk00130
Organism: Shewanella yunxiaonensis (Prokaryotes > Bacteria > other Gammaproteobacteria > Shewanella)
Projected from a reference pathway through KEGG orthologs, so not all of it need apply to this organism.
Class: Metabolism > Metabolism of cofactors and vitamins

Menaquinone biosynthesis, chorismate (+ polyprenyl-PP) => menaquinol (module M00116, complete in this genome):
1) Chorismate <=> Isochorismate (R01717, EC 5.4.4.2). Catalysed by menaquinone-specific isochorismate synthase: KDN34_00430.
2) Isochorismate => 2-Succinyl-5-enolpyruvyl-6-hydroxy-3-cyclohexene-1-carboxylate. Isochorismate + 2-Oxoglutarate <=> 2-Succinyl-5-enolpyruvyl-6-hydroxy-3-cyclohexene-1-carboxylate + CO2 (R08165, EC 2.2.1.9). Catalysed by 2-succinyl-5-enolpyruvyl-6-hydroxy-3-cyclohexene-1-carboxylate synthase: KDN34_16585.
3) 2-Succinyl-5-enolpyruvyl-6-hydroxy-3-cyclohexene-1-carboxylate => (1R,6R)-6-Hydroxy-2-succinylcyclohexa-2,4-diene-1-carboxylate. 2-Succinyl-5-enolpyruvyl-6-hydroxy-3-cyclohexene-1-carboxylate <=> (1R,6R)-6-Hydroxy-2-succinylcyclohexa-2,4-diene-1-carboxylate + Pyruvate (R08166, EC 4.2.99.20). Catalysed by 2-succinyl-6-hydroxy-2,4-cyclohexadiene-1-carboxylate synthase: menH (KDN34_16590).
4) (1R,6R)-6-Hydroxy-2-succinylcyclohexa-2,4-diene-1-carboxylate => 2-Succinylbenzoate. 2-Succinylbenzoate + H2O <=> (1R,6R)-6-Hydroxy-2-succinylcyclohexa-2,4-diene-1-carboxylate (R04031, EC 4.2.1.113). Catalysed by o-succinylbenzoate synthase: menC (KDN34_16595).
5) 2-Succinylbenzoate => 2-Succinylbenzoyl-CoA. ATP + 2-Succinylbenzoate + CoA <=> AMP + Diphosphate + 2-Succinylbenzoyl-CoA (R04030, EC 6.2.1.26). Catalysed by o-succinylbenzoate---CoA ligase: menE (KDN34_16600).
6) 2-Succinylbenzoyl-CoA <=> 1,4-Dihydroxy-2-naphthoyl-CoA. 2-Succinylbenzoyl-CoA <=> 1,4-Dihydroxy-2-naphthoyl-CoA + H2O (R07263, EC 4.1.3.36). Catalysed by naphthoate synthase: KDN34_17245.
7) 1,4-Dihydroxy-2-naphthoyl-CoA => 1,4-Dihydroxy-2-naphthoate. 1,4-Dihydroxy-2-naphthoyl-CoA + H2O <=> 1,4-Dihydroxy-2-naphthoate + CoA (R07262, EC 3.1.2.28). Catalysed by 1,4-dihydroxy-2-naphthoyl-CoA hydrolase: KDN34_13555.
8) 1,4-Dihydroxy-2-naphthoate + all-trans-Polyprenyl diphosphate => Demethylmenaquinol. all-trans-Polyprenyl diphosphate + 1,4-Dihydroxy-2-naphthoate <=> Demethylmenaquinol + Diphosphate + CO2 (R10757, EC 2.5.1.74). Catalysed by 1,4-dihydroxy-2-naphthoate polyprenyltransferase: KDN34_04980.
9) Demethylmenaquinol => Menaquinol. Demethylmenaquinol + S-Adenosyl-L-methionine <=> Menaquinol + S-Adenosyl-L-homocysteine (R09736, EC 2.1.1.163). Catalysed by demethylmenaquinone methyltransferase / 2-methoxy-6-polyprenyl-1,4-benzoquinol methylase: ubiE (KDN34_15710).

Ubiquinone biosynthesis, prokaryotes, chorismate (+ polyprenyl-PP) => ubiquinol (module M00117, complete in this genome):
1) Chorismate <=> 4-Hydroxybenzoate. 4-Hydroxybenzoate + Pyruvate <=> Chorismate (R01302, EC 4.1.3.40). Catalysed by chorismate lyase: KDN34_16855.
2) 4-Hydroxybenzoate + all-trans-Polyprenyl diphosphate => 4-Hydroxy-3-polyprenylbenzoate. all-trans-Polyprenyl diphosphate + 4-Hydroxybenzoate <=> 4-Hydroxy-3-polyprenylbenzoate + Diphosphate (R05000, EC 2.5.1.39). Catalysed by 4-hydroxybenzoate polyprenyltransferase: ubiA (KDN34_01945).
3) 4-Hydroxy-3-polyprenylbenzoate => 2-Polyprenylphenol. 2-Polyprenylphenol + CO2 <=> 4-Hydroxy-3-polyprenylbenzoate (R04985, EC 4.1.1.98). Catalysed by 4-hydroxy-3-polyprenylbenzoate decarboxylase: ubiD (KDN34_15305); flavin prenyltransferase: KDN34_03490.
4) 2-Polyprenylphenol => 2-Polyprenyl-6-hydroxyphenol. 2-Polyprenylphenol + NADPH + H+ + Oxygen <=> 2-Polyprenyl-6-hydroxyphenol + NADP+ + H2O (R08768, EC 1.14.13.240). Catalysed by 2-polyprenylphenol 6-hydroxylase: KDN34_13395.
5) 2-Polyprenyl-6-hydroxyphenol => 2-Polyprenyl-6-methoxyphenol. 2-Polyprenyl-6-hydroxyphenol + S-Adenosyl-L-methionine <=> 2-Polyprenyl-6-methoxyphenol + S-Adenosyl-L-homocysteine (R08769, EC 2.1.1.222). Catalysed by 2-polyprenyl-6-hydroxyphenyl methylase / 3-demethylubiquinone-9 3-methyltransferase: ubiG (KDN34_08975).
6) 2-Polyprenyl-6-methoxyphenol => 2-Methoxy-6-all-trans-polyprenyl-1,4-benzoquinol. 2-Polyprenyl-6-methoxyphenol + Oxygen <=> 2-Methoxy-6-all-trans-polyprenyl-1,4-benzoquinol + H2O (R12658, EC 1.14.13.-). Catalysed by 2-octaprenyl-6-methoxyphenol hydroxylase: ubiH (KDN34_13400).
7) 2-Methoxy-6-all-trans-polyprenyl-1,4-benzoquinol => 5-Methoxy-2-methyl-3-(all-trans-polyprenyl)benzene-1,4-diol. S-Adenosyl-L-methionine + 2-Methoxy-6-all-trans-polyprenyl-1,4-benzoquinol <=> S-Adenosyl-L-homocysteine + 5-Methoxy-2-methyl-3-(all-trans-polyprenyl)benzene-1,4-diol (R09737, EC 2.1.1.201). Catalysed by demethylmenaquinone methyltransferase / 2-methoxy-6-polyprenyl-1,4-benzoquinol methylase: ubiE.
8) 5-Methoxy-2-methyl-3-(all-trans-polyprenyl)benzene-1,4-diol => 3-Demethylubiquinol. 5-Methoxy-2-methyl-3-(all-trans-polyprenyl)benzene-1,4-diol + Reduced acceptor + Oxygen <=> 3-Demethylubiquinol + Acceptor + H2O (R12067, EC 1.14.99.60). Catalysed by 3-demethoxyubiquinol 3-hydroxylase: KDN34_12505.
9) 3-Demethylubiquinol => Ubiquinol. S-Adenosyl-L-methionine + 3-Demethylubiquinol <=> S-Adenosyl-L-homocysteine + Ubiquinol (R12657, EC 2.1.1.64). Catalysed by 2-polyprenyl-6-hydroxyphenyl methylase / 3-demethylubiquinone-9 3-methyltransferase: ubiG.

Ubiquinone biosynthesis, O2-independent, prokaryotes, chorismate (+ polyprenyl-PP) => ubiquinol (module M00989, complete in this genome):
1) Chorismate <=> 4-Hydroxybenzoate. Reaction R01302 (KDN34_16855), as in step 1 of module M00117.
2) 4-Hydroxybenzoate + all-trans-Polyprenyl diphosphate => 4-Hydroxy-3-polyprenylbenzoate. Reaction R05000 (ubiA), as in step 2 of module M00117.
3) 4-Hydroxy-3-polyprenylbenzoate => 2-Polyprenylphenol. Reaction R04985 (ubiD, KDN34_03490), as in step 3 of module M00117.
4) 2-Polyprenylphenol => 2-Polyprenyl-6-hydroxyphenol. 2-Polyprenylphenol + Prephenate + Acceptor <=> 2-Polyprenyl-6-hydroxyphenol + Phenylpyruvate + CO2 + Reduced acceptor (R13439, EC 1.97.1.15). Catalysed by 2-(all-trans-polyprenyl)phenol 6-hydroxylase (prephenate) UbiU: KDN34_11730; 2-(all-trans-polyprenyl)phenol 6-hydroxylase (prephenate) UbiV: KDN34_11735.
5) 2-Polyprenyl-6-hydroxyphenol => 2-Polyprenyl-6-methoxyphenol. Reaction R08769 (ubiG), as in step 5 of module M00117.
6) 2-Polyprenyl-6-methoxyphenol => 2-Methoxy-6-all-trans-polyprenyl-1,4-benzoquinol. 2-Polyprenyl-6-methoxyphenol + Prephenate + Acceptor <=> 2-Methoxy-6-all-trans-polyprenyl-1,4-benzoquinol + Phenylpyruvate + CO2 + Reduced acceptor (R13440, EC 1.97.1.15). Catalysed by 2-(all-trans-polyprenyl)phenol 6-hydroxylase (prephenate) UbiU: KDN34_11730; 2-(all-trans-polyprenyl)phenol 6-hydroxylase (prephenate) UbiV: KDN34_11735.
7) 2-Methoxy-6-all-trans-polyprenyl-1,4-benzoquinol => 5-Methoxy-2-methyl-3-(all-trans-polyprenyl)benzene-1,4-diol. Reaction R09737 (ubiE), as in step 7 of module M00117.
8) 5-Methoxy-2-methyl-3-(all-trans-polyprenyl)benzene-1,4-diol => 3-Demethylubiquinol. 5-Methoxy-2-methyl-3-(all-trans-polyprenyl)benzene-1,4-diol + Prephenate + Acceptor <=> 3-Demethylubiquinol + Phenylpyruvate + CO2 + Reduced acceptor (R13441, EC 1.97.1.15). Catalysed by 2-(all-trans-polyprenyl)phenol 6-hydroxylase (prephenate) UbiU: KDN34_11730; 2-(all-trans-polyprenyl)phenol 6-hydroxylase (prephenate) UbiV: KDN34_11735.
9) 3-Demethylubiquinol => Ubiquinol. Reaction R12657 (ubiG), as in step 9 of module M00117.

Further reactions:
  Phylloquinone => Phylloquinol. Phylloquinone + NADH + H+ <=> Phylloquinol + NAD+ (R03816, EC 1.6.5.2). Catalysed by NAD(P)H dehydrogenase (quinone): KDN34_11145.
  Links 2-Polyprenyl-3-methyl-6-methoxy-1,4-benzoquinone and 2-Polyprenyl-3-methyl-5-hydroxy-6-methoxy-1,4-benzoquinone. 2-Polyprenyl-3-methyl-6-methoxy-1,4-benzoquinone + Reduced acceptor + Oxygen <=> 2-Polyprenyl-3-methyl-5-hydroxy-6-methoxy-1,4-benzoquinone + Acceptor + H2O (R08775, EC 1.14.13.-). Catalysed by 3-demethoxyubiquinol 3-hydroxylase: KDN34_12505.
  Menaquinone => Menaquinol. Menaquinone + H+ + NADH <=> Menaquinol + NAD+ (R02964, EC 1.6.5.2). Catalysed by NAD(P)H dehydrogenase (quinone): KDN34_11145.
  2-Polyprenyl-6-methoxyphenol + Oxygen <=> 2-Polyprenyl-6-methoxy-1,4-benzoquinone + H2O (R08773, EC 1.14.13.-). Catalysed by 2-octaprenyl-6-methoxyphenol hydroxylase: ubiH.
  2-Polyprenyl-6-methoxy-1,4-benzoquinone + S-Adenosyl-L-methionine <=> 2-Polyprenyl-3-methyl-6-methoxy-1,4-benzoquinone + S-Adenosyl-L-homocysteine (R08774). Catalysed by demethylmenaquinone methyltransferase / 2-methoxy-6-polyprenyl-1,4-benzoquinol methylase: ubiE.

Other genes on the map:
  KDN34_11725: SCP2 sterol-binding domain-containing protein [K24843]

Modules complete in this genome:
  Menaquinone biosynthesis, chorismate (+ polyprenyl-PP) => menaquinol (M00116)
  Ubiquinone biosynthesis, prokaryotes, chorismate (+ polyprenyl-PP) => ubiquinol (M00117)
  Ubiquinone biosynthesis, O2-independent, prokaryotes, chorismate (+ polyprenyl-PP) => ubiquinol (M00989)
